Purine metabolism - Methanospirillum lacunae
KEGG pathway mlaa00230
Organism: Methanospirillum lacunae (Prokaryotes > Archaea > Methanobacteriota > Methanospirillum)
Derived from the reference map by orthology, which does not show that the pathway is active here.
Only part of this genome's gene assignments is listed here.
Class: Metabolism > Nucleotide metabolism

Reactions
* 2-(Formamido)-N1-(5'-phosphoribosyl)acetamidine => Aminoimidazole ribotide. ATP + 2-(Formamido)-N1-(5'-phosphoribosyl)acetamidine <=> ADP + Orthophosphate + Aminoimidazole ribotide (R04208, EC 6.3.3.1). Catalysed by phosphoribosylformylglycinamidine cyclo-ligase: purM (ACKUB0_07070).
* Xanthosine 5'-phosphate => GMP. ATP + Xanthosine 5'-phosphate + Ammonia <=> AMP + Diphosphate + GMP (R01230, EC 6.3.5.2). Catalysed by GMP synthase (glutamine-hydrolysing): guaA (ACKUB0_04005).
* Xanthosine 5'-phosphate => GMP. ATP + Xanthosine 5'-phosphate + L-Glutamine + H2O <=> AMP + Diphosphate + GMP + L-Glutamate (R01231, EC 6.3.5.2). Catalysed by GMP synthase (glutamine-hydrolysing): guaA.
